Fatty acid activation in Xanthomonas citri pv vignicola CFBP7111
Subsystem of EMBL GEMs Xanthomonas citri pv vignicola CFBP7111, a genome-scale metabolic model of Xanthomonas citri pv vignicola CFBP7111. It holds 3 reactions and 1 gene.
The model file names no subsystems; reactions are grouped by the subsystem or pathway that their identifiers have in BiGG, VMH, KEGG or MetaCyc, so a group may be only a fragment of its pathway.

- ATP + CoA + Hexadecanoate (n-C16:0) → AMP + Palmitoyl-CoA (n-C16:0CoA) + Diphosphate in the cytosol. Fatty acid  CoA ligase  hexadecanoate (EC 6.2.1.3), encoded by WP_089113016.1.
- ATP + CoA + Hexadecenoate (n-C16:1) → AMP + Hexadecenoyl-CoA (n-C16:1CoA) + Diphosphate in the cytosol. Fatty acid  CoA ligase  hexadecenoate, encoded by WP_089113016.1.
- ATP + CoA + Octadecenoate (n-C18:1) → AMP + Octadecenoyl-CoA (n-C18:1CoA) + Diphosphate in the cytosol. Fatty acid  CoA ligase  octadecenoate, encoded by WP_089113016.1.